Glycine, serine, alanine, and threonine metabolism in Streptococcus gordonii str Challis substr CH1
Subsystem of AGORA2 Streptococcus gordonii str Challis substr CH1, a genome-scale metabolic model of Streptococcus gordonii str Challis substr CH1, version 2.01. It holds 13 reactions and 12 genes.

reaction | equation | compartment | EC | gene rule | PMID
ASPKi: aspartate kinase, irreversible | L-aspartate + ATP -> 4-Phospho-L-aspartate + ADP | cytosol | - | 467705.9.1676.peg | -
ASAD: aspartate-semialdehyde dehydrogenase | L-Aspartate 4-semialdehyde + NADP+ + phosphate <-> 4-Phospho-L-aspartate + H+ + NADPH | cytosol | 1.2.1.11 | 467705.9.1188_2.peg | -
CHOLD: choline dehydrogenase | Choline + NAD+ -> betaine aldehyde + H+ + NADH | cytosol | 1.1.1.-, 1.1.1.1 | g.1638.peg.911 or g.1638.peg.1865 or g.1638.peg.644 | -
GCCb: glycine cleavage complex | S-Aminomethyldihydrolipoylprotein + 5,6,7,8-Tetrahydrofolate -> Dihydrolipolprotein + 5,10-Methylenetetrahydrofolate + Ammonium | cytosol | 2.1.2.10 | g.1638.peg.1848 | -
GHMT2r: Glycine Hydroxymethyltransferase, Reversible | L-serine + 5,6,7,8-Tetrahydrofolate <-> Glycine + H2O + 5,10-Methylenetetrahydrofolate | cytosol | 2.1.2.1 | 467705.9.1137.peg | -
HSDx: homoserine dehydrogenase (NADH) | L-homoserine + NAD+ <-> L-Aspartate 4-semialdehyde + H+ + NADH | cytosol | 1.1.1.3 | 467705.9.786.peg | -
HSDy: homoserine dehydrogenase (NADPH) | L-homoserine + NADP+ <-> L-Aspartate 4-semialdehyde + H+ + NADPH | cytosol | 1.1.1.3 | 467705.9.786.peg | -
HSK: homoserine kinase | ATP + L-homoserine -> ADP + H+ + O-phosphonato-L-homoserine(2-) | cytosol | 2.7.1.39 | 467705.9.787_6.peg | -
THRS: Threonine Synthase | H2O + O-phosphonato-L-homoserine(2-) -> phosphate + L-threonine | cytosol | 4.2.3.1 | 467705.9.141.peg | -
THRD_L: L-Threonine Deaminase | L-threonine -> 2-Oxobutanoate + Ammonium | cytosol | 4.3.1.19 | 467705.9.530_3.peg | -
PGCDr: 3-Phospho-D-glycerateNAD+ 2-oxidoreductase | 3-Phospho-D-glycerate + NAD+ <-> 3-phosphonatooxypyruvate(3-) + H+ + NADH | cytosol | 1.1.1.95 | - | -
PSERT: Phosphoserine Transaminase | 3-phosphonatooxypyruvate(3-) + L-glutamate -> 2-Oxoglutarate + O-Phospho-L-serine | cytosol | 2.6.1.52 | - | -
PSP_L: Phosphoserine Phosphatase (L-Serine) | H2O + O-Phospho-L-serine -> phosphate + L-serine | cytosol | 3.1.3.3 | 467705.9.1407_4.peg | -

Genes: 467705.9.1188_2.peg, 467705.9.1676.peg, g.1638.peg.911, g.1638.peg.1865, g.1638.peg.644, g.1638.peg.1848, 467705.9.1137.peg, 467705.9.786.peg, 467705.9.787_6.peg, 467705.9.1407_4.peg, 467705.9.530_3.peg, 467705.9.141.peg